EMBL GEMs Aeromicrobium marinum DSM 15272: Lipids
Organism: Aeromicrobium marinum DSM 15272
5 reactions and 4 genes.
The model file names no subsystems; reactions are grouped by the subsystem or pathway that their identifiers have in BiGG, VMH, KEGG or MetaCyc, so a group may be only a fragment of its pathway.

reaction | equation | compartment | EC | gene rule | PMID
ACACT5r_1: Acetyl CoA C acyltransferase  decanoyl CoA | Acetyl-CoA + Decanoyl CoA <-> 3-Oxododecanoyl-CoA + Coenzyme A | cytosol | 2.3.1.16 | WP_007078359.1 | -
ACACT6r_1: Acetyl CoA C acyltransferase  dodecanoyl CoA | Acetyl-CoA + Dodecanoyl CoA n C120CoA <-> 3-Oxotetradecanoyl-CoA + Coenzyme A | cytosol | - | WP_007078359.1 | -
ACOAD20: Acyl CoA dehydrogenase  2 methylbutnoyl CoA | O2 + 2 2-Methylbutanoyl-CoA -> 2 H2O + 2 Trans-2-Methylbut-2-enoyl-CoA | cytosol | 1.3.99.2 | WP_007078462.1 | -
ACOAD4_1: Acyl CoA dehydrogenase  decanoyl CoA | Nicotinamide adenine dinucleotide + Decanoyl CoA <-> Trans-Dec-2-enoyl-CoA + H+ + Nicotinamide adenine dinucleotide - reduced | cytosol | 1.1.1, 1.3.99.3 | WP_007076793.1 or WP_007076910.1 | -
ACOAD5_1: Acyl CoA dehydrogenase  dodecanoyl CoA | Nicotinamide adenine dinucleotide + Dodecanoyl CoA n C120CoA <-> H+ + Nicotinamide adenine dinucleotide - reduced + Trans Dodec 2 enoyl CoA | cytosol | - | WP_007076793.1 or WP_007076910.1 | -